A KEGG organism pathway
Organism: Rossellomorea sp. y25 (Prokaryotes > Bacteria > Bacilli > Rossellomorea)
Derived from the reference map by orthology, which does not show that the pathway is active here.

Reaction sequence 1
Step 1: UDP-N-acetyl-alpha-D-glucosamine => UDP-2-acetamido-2,6-dideoxy-beta-L-arabino-hexos-4-ulose. UDP-N-acetyl-alpha-D-glucosamine <=> UDP-2-acetamido-2,6-dideoxy-beta-L-arabino-hexos-4-ulose + H2O (R09697, EC 4.2.1.115). Catalysed by UDP-N-acetylglucosamine 4,6-dehydratase: V2W31_21715.
Step 2: UDP-2-acetamido-2,6-dideoxy-beta-L-arabino-hexos-4-ulose <=> UDP-2-acetamido-2,6-dideoxy-beta-L-lyxo-4-hexulose (R12553, EC 1.1.1.367). Catalysed by UDP-2-acetamido-2,6-beta-L-arabino-hexul-4-ose reductase: V2W31_21710.
Step 3: UDP-2-acetamido-2,6-dideoxy-beta-L-lyxo-4-hexulose => UDP-2-acetamido-2,6-dideoxy-beta-L-talose. UDP-2-acetamido-2,6-dideoxy-beta-L-lyxo-4-hexulose + NADPH + H+ <=> UDP-2-acetamido-2,6-dideoxy-beta-L-talose + NADP+ (R12552, EC 1.1.1.367). Catalysed by UDP-2-acetamido-2,6-beta-L-arabino-hexul-4-ose reductase: V2W31_21710.
Step 4: UDP-2-acetamido-2,6-dideoxy-beta-L-talose <=> UDP-N-acetyl-beta-L-fucosamine (R10676, EC 5.1.3.28). Catalysed by UDP-N-acetyl-L-fucosamine synthase: wecB (V2W31_21705).

Further reactions
* UDP-N-acetyl-alpha-D-glucosamine => UDP-2-acetamido-4-dehydro-2,6-dideoxyglucose. UDP-N-acetyl-alpha-D-glucosamine <=> UDP-2-acetamido-4-dehydro-2,6-dideoxyglucose + H2O (R10266, EC 4.2.1.135). Catalysed by UDP-N-acetylglucosamine 4,6-dehydratase: V2W31_21740.
* UDP-glucose => UDP-glucuronate. UDP-glucose + H2O + 2 NAD+ <=> UDP-glucuronate + 2 NADH + 2 H+ (R00286, EC 1.1.1.22). Catalysed by UDPglucose 6-dehydrogenase: V2W31_20610, V2W31_21670.
* D-glycero-beta-D-manno-Heptose 1,7-bisphosphate => D-glycero-beta-D-manno-Heptose 1-phosphate. D-glycero-beta-D-manno-Heptose 1,7-bisphosphate + H2O <=> D-glycero-beta-D-manno-Heptose 1-phosphate + Orthophosphate (R05647, EC 3.1.3.82). Catalysed by D-glycero-D-manno-heptose 1,7-bisphosphate phosphatase: V2W31_12630.
* D-Glucose 1-phosphate => dTDP-glucose. dTTP + D-Glucose 1-phosphate <=> Diphosphate + dTDP-glucose (R02328, EC 2.7.7.24). Catalysed by glucose-1-phosphate thymidylyltransferase: rfbA (V2W31_11350).
* D-glycero-alpha-D-manno-Heptose 1,7-bisphosphate => D-glycero-alpha-D-manno-Heptose 1-phosphate. D-glycero-alpha-D-manno-Heptose 1,7-bisphosphate + H2O <=> D-glycero-alpha-D-manno-Heptose 1-phosphate + Orthophosphate (R09771, EC 3.1.3.83). Catalysed by D-glycero-D-manno-heptose 1,7-bisphosphate phosphatase: V2W31_12630.
* D-Glucose 1-phosphate <=> UDP-glucose. UTP + D-Glucose 1-phosphate <=> Diphosphate + UDP-glucose (R00289, EC 2.7.7.9). Catalysed by UTP--glucose-1-phosphate uridylyltransferase: galU (V2W31_20615), galU (V2W31_21735).
* N-Acetyl-alpha-D-glucosamine 1-phosphate => UDP-N-acetyl-alpha-D-glucosamine. UTP + N-Acetyl-alpha-D-glucosamine 1-phosphate <=> Diphosphate + UDP-N-acetyl-alpha-D-glucosamine (R00416, EC 2.7.7.23). Catalysed by bifunctional UDP-N-acetylglucosamine pyrophosphorylase / glucosamine-1-phosphate N-acetyltransferase: glmU (V2W31_00325).

This pathway is O-Antigen nucleotide sugar biosynthesis - Rossellomorea sp. y25.
KEGG pathway ross00541
Class: Metabolism > Glycan biosynthesis and metabolism

Modules complete in this genome
* UDP-L-FucNAc biosynthesis, UDP-GlcNAc => UDP-L-FucNAc (M00923)
